RNA biosynthesis > RNA polymerase II-dependent transcription > transcription co-activation > MEDIATOR complex > regulatory kinase module > component MED12
Physcomitrium patens, MapMan bin assignment (PLAZA 5.0)

Identifier: 15.3.4.4.4.1
Parent bin: RNA biosynthesis > RNA polymerase II-dependent transcription > transcription co-activation > MEDIATOR complex > regulatory kinase module

Genes assigned to this bin (3):
- LOC112276852 (mediator of RNA polymerase II transcription subunit 12)
- LOC112289088 (mediator of RNA polymerase II transcription subunit 12)
- LOC112285441 (mediator of RNA polymerase II transcription subunit 12)
